# Photosynthesis > photophosphorylation > photosystem II > assembly > assembly factor (HCF106)

Organism: Brachypodium distachyon
Source: MapMan bin assignment (PLAZA 5.0)

Genes assigned to this bin (1):
- LOC100840099 (sec-independent protein translocase protein TATB, chloroplastic)

Identifier: 1.1.1.3.4
Parent bin: Photosynthesis > photophosphorylation > photosystem II > assembly
